Naphthalene degradation in Klebsiella pneumoniae ERR2221368
Subsystem of AGORA2 Klebsiella pneumoniae ERR2221368, a genome-scale metabolic model of Klebsiella pneumoniae ERR2221368, version 2.01. It holds 4 reactions and 2 genes.
Reactions are grouped by the subsystem they have in other AGORA2 strains.

1. salicylate,NADH:oxygen oxidoreductase (HSNOOX), EC 1.14.13.1
   4-Hydroxymethylsalicylate + 2 H+ + NADH + O2 -> 4-Hydroxymethylcatechol + CO2 + H2O + NAD+  (cytoplasm)
   Genes: ERR2221368.contigs.RAST.CDS.4996

2. salicylate,NADH:oxygen oxidoreductase (MCREAOOX), EC 1.14.13.1
   2 H+ + m-Cresotic acid + NADH + O2 -> 4-Methylcatechol + CO2 + H2O + NAD+  (cytoplasm)
   Genes: ERR2221368.contigs.RAST.CDS.4996

3. Acetyl-CoA:acetoacetyl-CoA transferase, alpha subunit (EC 2.8.3.8) (SNCOAT), EC 2.8.3.-
   Naphthyl-2-methyl-succinic acid + Succinyl-CoA <-> Naphthyl-2-methyl-succinyl-CoA + Succinate  (cytoplasm)
   Genes: ERR2221368.contigs.RAST.CDS.4959 and ERR2221368.contigs.RAST.CDS.4959

4. salicylate,NADH:oxygen oxidoreductase (SNOOX), EC 1.14.13.1
   3-Methylsalicylate + 2 H+ + NADH + O2 -> 3-Methylcatechol + CO2 + H2O + NAD+  (cytoplasm)
   Genes: ERR2221368.contigs.RAST.CDS.4996

Genes: ERR2221368.contigs.RAST.CDS.4996, ERR2221368.contigs.RAST.CDS.4959